Prephenate biosynthesis in Sistotremastrum suecicum HHB10207 ss-3

Class: Metabolic intermediate biosynthesis. Proteins placed by automatic annotation (unreviewed entries).

Sub-pathway: prephenate from chorismate
Step 1 of 1: chorismate mutase (EC 5.4.99.5). Genes: SISSUDRAFT_1053632 (A0A165Z401), SISSUDRAFT_1070357 (A0A166ET84)
  chorismate = prephenate [RHEA:13897]
